# Cysteine and methionine metabolism - Anneissia japonica (feather star)
KEGG pathway ajc00270
Organism: Anneissia japonica (feather star) (Eukaryotes > Animals > other Deuterostomes > Echinoderms)
Genes are placed on KEGG's reference pathway by orthology. The organism may not use every step.
Class: Metabolism > Amino acid metabolism

Cysteine and methionine are sulfur-containing amino acids. Cysteine is synthesized from serine through different pathways in different organism groups. In bacteria and plants, cysteine is converted from serine (via acetylserine) by transfer of hydrogen sulfide. In animals, methionine-derived homocysteine is used as sulfur source and its condensation product with serine (cystathionine) is converted to cysteine. Cysteine is metabolized to pyruvate in multiple routes. Methionine is an essential amino acid, which animals cannot synthesize. In bacteria and plants, methionine is synthesized from aspartate. S-Adenosylmethionine (SAM), synthesized from methionine and ATP, is a methyl group donor in many important transfer reactions including DNA methylation for regulation of gene expression. SAM may also be used to regenerate methionine in the methionine salvage pathway.

Methionine salvage pathway (module M00034, complete in this genome)
1) L-Methionine => S-Adenosyl-L-methionine. Orthophosphate + Diphosphate + S-Adenosyl-L-methionine <=> ATP + L-Methionine + H2O (R00177, EC 2.5.1.6). Catalysed by S-adenosylmethionine synthetase: 117108171, 117109084.
2) S-Adenosyl-L-methionine => S-Adenosylmethioninamine. S-Adenosyl-L-methionine + H+ <=> S-Adenosylmethioninamine + CO2 (R00178, EC 4.1.1.50). Catalysed by S-adenosylmethionine decarboxylase: 117113530.
3) S-Adenosylmethioninamine => 5'-Methylthioadenosine. S-Adenosylmethioninamine + Putrescine <=> 5'-Methylthioadenosine + Spermidine (R01920, EC 2.5.1.16). Catalysed by spermidine synthase: 117112510, 117101909.
4) 5'-Methylthioadenosine => 5-Methylthio-D-ribose. Reaction R01401. No gene is listed for this step.
5) 5-Methylthio-D-ribose => S-Methyl-5-thio-D-ribose 1-phosphate. Reaction R04143. No gene is listed for this step.
Alternative to steps 4-5: 5'-Methylthioadenosine => S-Methyl-5-thio-D-ribose 1-phosphate. 5'-Methylthioadenosine + Orthophosphate <=> Adenine + S-Methyl-5-thio-D-ribose 1-phosphate (R01402, EC 2.4.2.28). Catalysed by 5'-methylthioadenosine phosphorylase: 117115404.
6) S-Methyl-5-thio-D-ribose 1-phosphate <=> S-Methyl-5-thio-D-ribulose 1-phosphate (R04420, EC 5.3.1.23). Catalysed by methylthioribose-1-phosphate isomerase: 117112827.
7) S-Methyl-5-thio-D-ribulose 1-phosphate => 2,3-Diketo-5-methylthiopentyl-1-phosphate. S-Methyl-5-thio-D-ribulose 1-phosphate <=> 2,3-Diketo-5-methylthiopentyl-1-phosphate + H2O (R07392, EC 4.2.1.109). Catalysed by methylthioribulose-1-phosphate dehydratase: 117122423.
8) 2,3-Diketo-5-methylthiopentyl-1-phosphate => 2-Hydroxy-3-keto-5-methylthiopentenyl-1-phosphate. Reaction R07393. No gene is listed for this step.
9) 2-Hydroxy-3-keto-5-methylthiopentenyl-1-phosphate => 1,2-Dihydroxy-5-(methylthio)pent-1-en-3-one. Reaction R07394. No gene is listed for this step.
Alternative to steps 8-9: 2,3-Diketo-5-methylthiopentyl-1-phosphate => 1,2-Dihydroxy-5-(methylthio)pent-1-en-3-one. 2,3-Diketo-5-methylthiopentyl-1-phosphate + H2O <=> 1,2-Dihydroxy-5-(methylthio)pent-1-en-3-one + Orthophosphate (R07395, EC 3.1.3.77). Catalysed by enolase-phosphatase E1: 117105863.
10) 1,2-Dihydroxy-5-(methylthio)pent-1-en-3-one => 4-Methylthio-2-oxobutanoic acid. 1,2-Dihydroxy-5-(methylthio)pent-1-en-3-one + Oxygen <=> 4-Methylthio-2-oxobutanoic acid + Formate (R07364, EC 1.13.11.54). Catalysed by 1,2-dihydroxy-3-keto-5-methylthiopentene dioxygenase: 117110942.
11) 4-Methylthio-2-oxobutanoic acid => L-Methionine. 4-Methylthio-2-oxobutanoic acid + L-Glutamate <=> L-Methionine + 2-Oxoglutarate (R07396, EC 2.6.1.5). Catalysed by tyrosine aminotransferase: 117106895.

Methionine degradation (module M00035, complete in this genome)
1) L-Methionine => S-Adenosyl-L-methionine. Reaction R00177 (117108171, 117109084), as in step 1 of module M00034.
2) S-Adenosyl-L-methionine => S-Adenosyl-L-homocysteine. S-Adenosyl-L-methionine + DNA cytosine <=> S-Adenosyl-L-homocysteine + 5-Methylcytosine in DNA (R04858, EC 2.1.1.37). Catalysed by DNA (cytosine-5)-methyltransferase 1: 117104377.
3) S-Adenosyl-L-homocysteine => L-Homocysteine. S-Adenosyl-L-homocysteine + H2O <=> Adenosine + L-Homocysteine (R00192, EC 3.13.2.1). Catalysed by adenosylhomocysteinase: 117115355, 117106904.
4) L-Serine + L-Homocysteine => L-Cystathionine. L-Serine + L-Homocysteine <=> L-Cystathionine + H2O (R01290, EC 4.2.1.22). Catalysed by cystathionine beta-synthase: 117117197, 117124050.

Further reactions
L-Cystathionine => L-Homocysteine. L-Cystathionine + H2O <=> L-Homocysteine + Ammonia + Pyruvate (R01286, EC 4.4.1.13). Catalysed by kynurenine---oxoglutarate transaminase / cysteine-S-conjugate beta-lyase / glutamine---phenylpyruvate transaminase: 117118655.
L-Cystathionine <=> L-Cysteine. L-Cystathionine + H2O <=> L-Cysteine + Ammonia + 2-Oxobutanoate (R01001, EC 4.4.1.1). Catalysed by cystathionine gamma-lyase: 117100182.
O-Acetyl-L-serine + Hydrogen sulfide => L-Cysteine. O-Acetyl-L-serine + Hydrogen sulfide <=> L-Cysteine + Acetate (R00897, EC 2.5.1.47). Catalysed by cysteine synthase: 117101754.
S-Adenosyl-L-methionine => S-Adenosyl-L-homocysteine. S-Adenosyl-L-methionine + Glycine <=> S-Adenosyl-L-homocysteine + Sarcosine (R00367, EC 2.1.1.20). Catalysed by glycine N-methyltransferase: 117111684.
1,2-Dihydroxy-5-(methylthio)pent-1-en-3-one => 3-(Methylthio)propanoate. 1,2-Dihydroxy-5-(methylthio)pent-1-en-3-one + Oxygen <=> 3-(Methylthio)propanoate + Formate + CO (R07363, EC 1.13.11.53). Catalysed by 1,2-dihydroxy-3-keto-5-methylthiopentene dioxygenase: 117110942.
L-Homocysteine => L-Methionine. Betaine + L-Homocysteine <=> N,N-Dimethylglycine + L-Methionine (R02821, EC 2.1.1.5). Catalysed by betaine-homocysteine S-methyltransferase: 117116060, 117103427.
L-Homocysteine => L-Methionine. S-Methyl-L-methionine + L-Homocysteine <=> 2 L-Methionine (R11063, EC 2.1.1.10). Catalysed by homocysteine S-methyltransferase: 117103359, 117122225.
2-Oxobutanoate <=> (S)-2-Aminobutanoate. (S)-2-Aminobutanoate + 2-Oxoglutarate <=> 2-Oxobutanoate + L-Glutamate (R10991, EC 2.6.1.42). Catalysed by branched-chain amino acid aminotransferase: 117108932.
(S)-2-Aminobutanoate => gamma-L-Glutamyl-L-2-aminobutyrate. ATP + L-Glutamate + (S)-2-Aminobutanoate <=> ADP + Orthophosphate + gamma-L-Glutamyl-L-2-aminobutyrate (R10993, EC 6.3.2.2). Catalysed by glutamate---cysteine ligase catalytic subunit: 117103050, 117104130.
gamma-L-Glutamyl-L-2-aminobutyrate => Ophthalmate. ATP + gamma-L-Glutamyl-L-2-aminobutyrate + Glycine <=> ADP + Orthophosphate + Ophthalmate (R10994, EC 6.3.2.3). Catalysed by glutathione synthase: 117114311, 117100587.
2-Oxobutanoate <=> (S)-2-Aminobutanoate. L-Alanine + 2-Oxobutanoate <=> Pyruvate + (S)-2-Aminobutanoate (R10992, EC 2.6.1.44). Catalysed by alanine-glyoxylate transaminase / (R)-3-amino-2-methylpropionate-pyruvate transaminase: 117123045.
L-Cysteine <=> Pyruvate. L-Cysteine + H2O <=> Hydrogen sulfide + Pyruvate + Ammonia (R00782, EC 4.4.1.1, 4.4.1.13). Catalysed by kynurenine---oxoglutarate transaminase / cysteine-S-conjugate beta-lyase / glutamine---phenylpyruvate transaminase: 117118655; cystathionine gamma-lyase: 117100182.
L-Cysteine => 3-Sulfino-L-alanine. L-Cysteine + Oxygen <=> 3-Sulfino-L-alanine (R00893, EC 1.13.11.20). Catalysed by cysteine dioxygenase: 117108045.
3-Sulfino-L-alanine => 3-Sulfinylpyruvate. 3-Sulfino-L-alanine + 2-Oxoglutarate <=> 3-Sulfinylpyruvate + L-Glutamate (R02619, EC 2.6.1.1). Catalysed by aspartate aminotransferase, cytoplasmic: 117105736; aspartate aminotransferase, mitochondrial: 117107527.
Mercaptopyruvate => 3-Mercaptolactate. 3-Mercaptolactate + NAD+ <=> Mercaptopyruvate + NADH + H+ (R03104, EC 1.1.1.27). Catalysed by L-lactate dehydrogenase: 117105421.
Mercaptopyruvate => Pyruvate. Mercaptopyruvate + Thioredoxin <=> Hydrogen sulfide + Pyruvate + Thioredoxin disulfide (R03105, EC 2.8.1.2). Catalysed by thiosulfate/3-mercaptopyruvate sulfurtransferase: 117118570.
L-Cysteine <=> Mercaptopyruvate. L-Cysteine + 2-Oxoglutarate <=> Mercaptopyruvate + Glutamate (R00896, EC 2.6.1.1). Catalysed by aspartate aminotransferase, cytoplasmic: 117105736; aspartate aminotransferase, mitochondrial: 117107527.
L-Cysteate <=> 3-Sulfopyruvate. L-Cysteate + 2-Oxoglutarate <=> 3-Sulfopyruvate + L-Glutamate (R02433, EC 2.6.1.1). Catalysed by aspartate aminotransferase, cytoplasmic: 117105736; aspartate aminotransferase, mitochondrial: 117107527.
D-Cysteine => Pyruvate. D-Cysteine + H2O <=> Hydrogen sulfide + Ammonia + Pyruvate (R01874, EC 4.4.1.15). Catalysed by D-cysteine desulfhydrase: 117121882, 117108208.
L-Cystine => Thiocysteine. L-Cystine + H2O <=> Pyruvate + Ammonia + Thiocysteine (R02408, EC 4.4.1.1, 4.4.1.13). Catalysed by kynurenine---oxoglutarate transaminase / cysteine-S-conjugate beta-lyase / glutamine---phenylpyruvate transaminase: 117118655; cystathionine gamma-lyase: 117100182.
L-Serine => Dehydroalanine. L-Serine <=> Dehydroalanine + H2O (R00590, EC 4.3.1.17). Catalysed by L-serine/L-threonine ammonia-lyase: 117118434.
O-Phospho-L-serine <=> 3-Phosphonooxypyruvate. O-Phospho-L-serine + 2-Oxoglutarate <=> 3-Phosphonooxypyruvate + L-Glutamate (R04173, EC 2.6.1.52). Catalysed by phosphoserine aminotransferase: 117122642.
3-Phosphonooxypyruvate <=> 3-Phospho-D-glycerate. 3-Phospho-D-glycerate + NAD+ <=> 3-Phosphonooxypyruvate + NADH + H+ (R01513, EC 1.1.1.95). Catalysed by D-3-phosphoglycerate dehydrogenase / 2-oxoglutarate reductase: 117108365.
O-Phospho-L-serine => L-Cysteine. O-Phospho-L-serine + Hydrogen sulfide <=> L-Cysteine + Orthophosphate (R07274, EC 2.5.1.47). Catalysed by cysteine synthase: 117101754.
(2R)-3-Sulfolactate <=> 3-Sulfopyruvate. (2R)-3-Sulfolactate + NAD+ <=> 3-Sulfopyruvate + NADH + H+ (R07136, EC 1.1.1.37). Catalysed by malate dehydrogenase: 117104408; malate dehydrogenase: 117116317.

Compounds on the reference map, across all species
S-Adenosyl-L-methionine; S-Adenosyl-L-homocysteine; Pyruvate; L-Alanine; L-Aspartate; Glutathione; Sulfate; L-Serine; L-Methionine; Sulfite; L-Cysteine; 2-Oxobutanoate; L-Homocysteine; 5'-Methylthioadenosine; 3-Phospho-D-glycerate; L-Homoserine; Hydrogen sulfide; Methanethiol; L-Aspartate 4-semialdehyde; L-Cystine; L-Cysteate; 3-Sulfino-L-alanine; D-Cysteine; Mercaptopyruvate; O-Acetyl-L-serine; O-Phospho-L-serine; O-Acetyl-L-homoserine; O-Succinyl-L-homoserine; S-Adenosylmethioninamine; 4-Methylthio-2-oxobutanoic acid; 1-Aminocyclopropane-1-carboxylate; L-Homocystine; Thiocysteine; Dehydroalanine; L-Cystathionine; (S)-2-Aminobutanoate; L-Methionine S-oxide; 4-Phospho-L-aspartate; 5-Methylthio-D-ribose; N-Formylmethionine; 3-Phosphonooxypyruvate; S-Inosyl-L-homocysteine; S-Ribosyl-L-homocysteine; S-Methyl-5-thio-D-ribose 1-phosphate; S-Methyl-5-thio-D-ribulose 1-phosphate; Nicotianamine; Aminoacyl-L-methionine; S-Glutathionyl-L-cysteine; 3-Sulfinylpyruvate; 3-Sulfopyruvate; 3-Mercaptolactate; S-Sulfo-L-cysteine; Ethylene; 3-(Methylthio)propanoate; Sulfur dioxide; 1-Deoxy-D-xylulose 5-phosphate; HSO3-; (S)-3-Sulfolactate; (2R)-3-Sulfolactate; 1,2-Dihydroxy-5-(methylthio)pent-1-en-3-one; 2,3-Diketo-5-methylthiopentyl-1-phosphate; 2-Hydroxy-3-keto-5-methylthiopentenyl-1-phosphate; N-Acyl-L-homoserine lactone; 5'-S-Methyl-5'-thioinosine; gamma-L-Glutamyl-L-2-aminobutyrate; Ophthalmate; S-Methyl-1-thio-D-xylulose 5-phosphate

Modules complete in this genome
Methionine degradation (M00035)
Methionine salvage pathway (M00034)
Cysteine biosynthesis, homocysteine + serine => cysteine (M00338)

Related pathways
Glycolysis / Gluconeogenesis; Alanine, aspartate and glutamate metabolism; Glycine, serine and threonine metabolism; Valine, leucine and isoleucine biosynthesis; Taurine and hypotaurine metabolism; Glutathione metabolism; Pyruvate metabolism; Propanoate metabolism; Pantothenate and CoA biosynthesis; Terpenoid backbone biosynthesis; Sulfur metabolism
